AGORA2 Clostridium perfringens WAL 14572: Ascorbate and aldarate metabolism
Organism: Clostridium perfringens WAL 14572
4 reactions and 6 genes.

- L-ascorbate-6-phosphate + H2O -> 3-keto-L-gulonate-6-phosphate + H+ in the cytosol. L-ascorbate 6-phosphate lactonase (EC 3.1.1.-), encoded by HMPREF9476_RS00380.
- D-Galactarate -> 5-Dehydro-4-deoxy-D-glucarate + H2O in the cytosol. galactarate dehydratase (EC 4.2.1.42), encoded by WP_003478805.1 or HMPREF9476_RS09690 or HMPREF9476_RS09685 or WP_003478804.1.
- D-glucarate(2-) -> 5-Dehydro-4-deoxy-D-glucarate + H2O in the cytosol. glucarate dehydratase (EC 4.2.1.40), encoded by WP_003448568.1.
- D-glucarate(2-) -> 2-Dehydro-3-deoxy-D-glucarate + H2O in the cytosol. D-glucarate hydro-lyase (EC 4.2.1.40), encoded by WP_003448568.1.